Pathway: RNA polymerase - Vibrio ostreae
KEGG pathway vos03020
Organism: Vibrio ostreae (Prokaryotes > Bacteria > other Gammaproteobacteria > Vibrio)
Derived from the reference map by orthology, which does not show that the pathway is active here.
Only part of this genome's gene assignments is listed here.
Class: Genetic Information Processing > Transcription

Genes
rpoA (KNV97_20425): DNA-directed RNA polymerase subunit alpha [K03040; EC 2.7.7.6]
rpoB (KNV97_17460): DNA-directed RNA polymerase subunit beta [K03043; EC 2.7.7.6]
rpoC (KNV97_17455): DNA-directed RNA polymerase subunit beta' [K03046; EC 2.7.7.6]
rpoZ (KNV97_19795): DNA-directed RNA polymerase subunit omega [K03060; EC 2.7.7.6]
